One subsystem of AGORA2 Lachnospiraceae nov ERR1203950, a genome-scale metabolic model of Lachnospiraceae nov ERR1203950, version 2.01: 6 reactions and 6 genes.
Reactions are grouped by the subsystem they have in other AGORA2 strains.

1. L,L-diaminopimelate aminotransferase, EC 2.6.1.83
   LL-2,6-Diaminoheptanedioate + 2-Oxoglutarate <-> L-glutamate + H2O + H+ + 2,3,4,5-Tetrahydrodipicolinate  (cytoplasm)
   Genes: ERR1203950.contigs.RAST.CDS.1999
   MetaNetX MNXR33992

2. succinyldiaminopimelate transaminase, EC 2.6.1.17
   2-Oxoglutarate + N-Succinyl-LL-2,6-diaminoheptanedioate <-> L-glutamate + N-Succinyl-2-L-amino-6-oxoheptanedioate  (cytoplasm)
   Genes: ERR1203950.contigs.RAST.CDS.1246
   MetaNetX MNXR32377

3. diaminopimelate epimerase, EC 5.1.1.7
   LL-2,6-Diaminoheptanedioate <-> meso-2,6-Diaminoheptanedioate  (cytoplasm)
   Genes: ERR1203950.contigs.RAST.CDS.2469
   MetaNetX MNXR1432

4. diaminopimelate decarboxylase, EC 4.1.1.20
   meso-2,6-Diaminoheptanedioate + H+ -> CO2 + L-lysine  (cytoplasm)
   Genes: ERR1203950.contigs.RAST.CDS.1770
   MetaNetX MNXR1430

5. lysine decarboxylase, EC 4.1.1.18
   H+ + L-lysine -> 1,5-Diaminopentane + CO2  (cytoplasm)
   Genes: ERR1203950.contigs.RAST.CDS.1733 or ERR1203950.contigs.RAST.CDS.1488
   MetaNetX MNXR3346

6. L-2-Amino-6-oxopimelate conversion to 2,3,4,5-Tetrahydrodipicolinate (spontaneous)
   L-2-Amino-6-oxopimelate -> H2O + H+ + 2,3,4,5-Tetrahydrodipicolinate  (cytoplasm)
   MetaNetX MNXR15641

Genes: ERR1203950.contigs.RAST.CDS.1999, ERR1203950.contigs.RAST.CDS.1770, ERR1203950.contigs.RAST.CDS.2469, ERR1203950.contigs.RAST.CDS.1733, ERR1203950.contigs.RAST.CDS.1488, ERR1203950.contigs.RAST.CDS.1246

Subsystem: Lysine metabolism